EMBL GEMs Paenibacillus durus DSM 1735: Starch and sucrose metabolism
Organism: Paenibacillus durus DSM 1735
5 reactions and 5 genes.
The model file names no subsystems; reactions are grouped by the subsystem or pathway that their identifiers have in BiGG, VMH, KEGG or MetaCyc, so a group may be only a fragment of its pathway.

reaction | equation | compartment | EC | gene rule | PMID
BGLA: Beta-glucosidase | H2O + Cellobiose => 2 D-Glucose | cytosol | 3.2.1.74 | WP_042206343.1 | -
FFSD1r: Beta-fructofuranosidase | H2O + Alpha,alpha'-Trehalose 6-phosphate => D-Fructose + D-Glucose 6-phosphate | cytosol | - | WP_042207961.1 | -
MAL6PG: Maltose 6  phosphate glucosidase | H2O + Maltose 6'-phosphate => D-Glucose 6-phosphate + D-Glucose | cytosol | 3.2.1.122 | WP_042207961.1 | -
MALT: Alpha glucosidase | H2O + Maltose => 2 D-Glucose | cytosol | 3.2.1.20 | WP_042205539.1 or WP_042205775.1 | -
MPL: Maltose phosphorylase | Maltose + Phosphate => D-Glucose + Beta D Glucose 1 phosphate | cytosol | 2.4.1.8 | WP_042205993.1 | -